EMBL GEMs Tropicibacter naphthalenivorans DSM 19561: genome-scale metabolic model of Tropicibacter naphthalenivorans DSM 19561
Built automatically with CarveMe from the RefSeq genome (Machado et al. 2018, PMID 30192979).

The model has 1653 reactions, 1201 metabolites and 874 genes. Metabolites by compartment: cytosol 859, periplasm 193, extracellular space 149.
The model file names no subsystems; reactions are grouped by the subsystem or pathway that their identifiers have in BiGG, VMH, KEGG or MetaCyc, so a group may be only a fragment of its pathway.

Subsystems (reactions, genes):
- Exchange and demand reactions: 149, 0
- Glycerophospholipid metabolism: 117, 14
- Cell Envelope Biosynthesis: 113, 49
- Cofactor and Prosthetic Group Biosynthesis: 112, 97
- Transport, Inner Membrane: 109, 81
- Alternate Carbon Metabolism: 102, 94
- Nucleotide Salvage Pathway: 93, 52
- Transport, Outer Membrane Porin: 73, 5
- Transport: 61, 61
- Membrane Lipid Metabolism: 56, 43
- Arginine and proline metabolism: 42, 34
- Inorganic Ion Transport and Metabolism: 39, 27
- Murein Recycling: 24, 18
- Oxidative Phosphorylation: 23, 23
- Transport, Outer Membrane: 20, 7
- PHAs Metabolism: 20, 2
- Transport, extracellular: 20, 12
- Purine and Pyrimidine Biosynthesis: 20, 20
- Tyrosine, Tryptophan, and Phenylalanine Metabolism: 20, 29
- Glycolysis / Gluconeogenesis: 19, 27
- Methionine Metabolism: 17, 10
- Lysine metabolism: 16, 9
- Valine, leucine, and isoleucine metabolism: 16, 20
- Reactions with no subsystem: 15, 10
- Folate Metabolism: 15, 14
- Lipopolysaccharide Biosynthesis / Recycling: 15, 13
- Pentose phosphate pathway: 13, 16
- Murein Biosynthesis: 12, 11
- Histidine metabolism: 12, 16
- Threonine and Lysine Metabolism: 12, 17
- Amino acids and related molecules: 12, 7
- Cysteine Metabolism: 11, 19
- Carbohydrates and related molecules: 10, 6
- Aromatic Compounds Degradation, B Ketoadipate pathway: 9, 9
- Pyruvate metabolism: 9, 13
- Citric Acid Cycle: 9, 11
- Membrane Metabolism: 9, 1
- Amino Acid Metabolism: 8, 5
- Aromatic Compound degradation: 8, 5
- Nitrogen metabolism: 8, 9
- 4 hydroxyphenylacetate catabolism: 7, 7
- Glycine and Serine Metabolism: 7, 10
- Tyrosine metabolism: 6, 6
- Nucleotides and nucleic acids: 6, 5
- Lipids: 6, 4
- Central Metabolism: 6, 12
- Methylglyoxal Metabolism: 5, 5
- Anaplerotic Reactions: 5, 7
- NAD Metabolism: 5, 5
- Vitamins and Cofactor Biosynthesis: 4, 4
- Alanine and Aspartate Metabolism: 4, 10
- Fatty acid synthesis: 4, 2
- Fatty Acid Degradation: 3, 4
- Riboflavin metabolism: 3, 4
- Nucleotide Metabolism: 3, 3
- TCA cycle: 3, 6
- Redox Metabolism: 3, 3
- Aromatic Compounds Degradation, Toluene Pathway: 3, 2
- Putative Transporters: 3, 0
- Membrane bioenergetics: 3, 1
- Pyrimidine catabolism: 3, 2
- Polyprenyl Metabolism: 3, 2
- Valine, leucine and isoleucine degradation: 3, 3
- Fatty acid activation: 3, 5
- Fructose and mannose metabolism: 3, 3
- Glutamate metabolism: 3, 8
- Glyoxylate and dicarboxylate metabolism: 3, 6
- Glyoxylate Metabolism: 3, 4
- Glycine, serine, alanine, and threonine metabolism: 3, 3
- Nucleotides: 2, 2
- Glycerolipid metabolism: 2, 3
- 1 2 Propanediol Catabolism: 2, 2
- Alternate Carbon and Nitrogen source, Amines and Polyamines Metabolism: 2, 2
- Starch and sucrose metabolism: 2, 2
- Other Amino Acid Metabolism: 2, 2
- Photosynthesis: 2, 0
- Galactose metabolism: 2, 0
- Glucan Metabolism: 2, 1
- Energy Metabolism: 2, 4
- Biomass and maintenance functions: 2, 3
- Gluconeogenesis: 2, 3
- Respiration: 2, 2
- Pentose and glucuronate interconversions: 2, 1
- Xylan Metabolism: 2, 1
- Benzoate degradation: 1, 2
- Vitamins & Cofactor Biosynthesis: 1, 1
- Propanoate metabolism: 1, 2
- Purine metabolism (De novo): 1, 2
- IMP Biosynthesis: 1, 2
- Stickland Reaction: 1, 1
- Sulfur metabolism: 1, 1
- Glycine, serine and threonine metabolism: 1, 1
- Phenylacetyl-CoA pathway: 1, 3
- Fatty Acid Metabolism: 1, 0
- Wood Ljungadhl Pathway: 1, 1
- Phosphate and sulfur: 1, 0
- Glycolysis: 1, 0
- Purine metabolism: 1, 1
- Glutathione metabolism: 1, 1
- Butanoate metabolism: 1, 1
- Terpenoid backbone biosynthesis: 1, 2
- ICIT transport: 1, 0
- Fatty acid elongation: 1, 2
- Channel-type facilitator: 1, 4
- Laminarine Metabolism: 1, 1
- Inositol phosphate metabolism: 1, 0
- Inositol Metabolism: 1, 1
- Other: 1, 0
- Aromatic Acid Breakdown: 1, 1
- Phenylalanine metabolism: 1, 5
- Calvin cycle/Pentose phosphate pathway: 1, 0
- Vitamin B6 metabolism: 1, 1
- Pyridoxine Metabolism: 1, 1
- Carbon fixation: 1, 2
- Secondary transporters: 1, 0
- Glycogen and sucrose metabolism: 1, 1
- Alanine, aspartate and glutamate metabolism: 1, 2
- Oxidoreduction of electron transfer metabolites: 1, 1
- SUCC transport: 1, 1
- Cofactor and Prosthetic Group Metabolism: 1, 3
- Tryptophan metabolism: 1, 6
- UREA CYCLE: 1, 7
- Transport, ABC system: 1, 5

Biomass reaction Biomass reaction: 0.000215957 10-Formyltetrahydrofolate + 0.497466 L-Alanine + 0.000215957 S-Adenosyl-L-methionine + 0.286451 L-Arginine + 0.233442 L-Asparagine + 0.233442 L-Aspartate + 52.4155 ATP + 0.00504062 Calcium + 0.00504062 Chloride + 0.000557809 Coenzyme A + 9.68419e-05 Co2+ + 0.129292 CTP + 0.000686609 Cu2+ + 0.0886878 L-Cysteine + 0.0253397 DATP + 0.0261638 DCTP + 0.0261638 DGTP + 0.0253397 DTTP + 0.000215957 Flavin adenine dinucleotide oxidized + 0.00650293 Fe2+ + 0.00756142 Fe3+ + 0.254849 L-Glutamine + 0.254849 L-Glutamate + 0.59329 Glycine + 0.208303 GTP + 47.0666 H2O + 0.0917461 L-Histidine + 0.281354 L-Isoleucine + 0.189029 Potassium + 0.436303 L-Leucine + 0.332324 L-Lysine + 0.148832 L-Methionine + 0.00840103 Magnesium + 0.000215957 5,10-Methylenetetrahydrofolate + 0.000669178 Mn2+ + 9.68419e-05 Menaquinol 8 + 0.00177318 Nicotinamide adenine dinucleotide + 0.000432883 Nicotinamide adenine dinucleotide phosphate + 0.179414 L-Phenylalanine + 0.214074 L-Proline + 0.000215957 Pyridoxal 5'-phosphate + 0.000215957 Riboflavin + 0.208977 L-Serine + 0.004201 Sulfate + 0.000215957 5,6,7,8-Tetrahydrofolate + 0.000215957 Thiamine diphosphate + 0.245675 L-Threonine + 0.0550478 L-Tryptophan + 0.133541 L-Tyrosine + 0.0968419 Undecaprenyl-diphospho-N-acetylmuramoyl-(N-acetylglucosamine)-L-ala-D-glu-meso-2,6-diaminopimeloyl-D-ala-D-ala + 0.139553 UTP + 0.409798 L-Valine + 0.000330231 Zinc => 52.2462 ADP + 52.2462 H+ + 52.242 Phosphate + 0.749462 Diphosphate